Organism: Acetatifactor muris. Proteins placed by automatic annotation (unreviewed entries).

Sub-pathway: glycine from L-serine
Step 1 of 1: glycine hydroxymethyltransferase (EC 2.1.2.1). Genes: glyA (AMURIS_00831, A0A2K4ZCD0)
  (6R)-5,10-methylene-5,6,7,8-tetrahydrofolate + glycine + H2O = (6S)-5,6,7,8-tetrahydrofolate + L-serine [RHEA:15481]

Pathway: glycine biosynthesis (amino-acid biosynthesis) in Acetatifactor muris.
